Pathway: beta-Lactam resistance - Pseudoalteromonas distincta
KEGG pathway pdv01501
Organism: Pseudoalteromonas distincta (Prokaryotes > Bacteria > other Gammaproteobacteria > Pseudoalteromonas)
Projected from a reference pathway through KEGG orthologs, so not all of it need apply to this organism.
Class: Human Diseases > Drug resistance: antimicrobial

Interactions and regulation (reference wiring, genes placed by orthology):
- FFU37_17485 [nagZ] indirectly inhibits FFU37_14940 [blaI]/FFU37_16945 [blaI].
- FFU37_03565 [ampC] inhibits beta-Lactam antibiotics.
- beta-Lactam antibiotics inhibits FFU37_00545 [mrcA], mrdA, FFU37_01710 [ftsI] and the complex of FFU37_02670 [acrB]/FFU37_19575 [acrB] + FFU37_02675 [acrA]/FFU37_19570 [acrA] + tolC group (tolC, FFU37_12220 [oprM], FFU37_12420 [oprM], FFU37_19580 [oprM]).
- beta-Lactam antibiotics indirectly activates FFU37_11240 [ampG].
- beta-Lactam antibiotics activates FFU37_14945 [blaR1]/FFU37_16950 [blaR1].
- FFU37_14945 [blaR1]/FFU37_16950 [blaR1] inhibits FFU37_14940 [blaI]/FFU37_16945 [blaI].
- FFU37_11240 [ampG] indirectly activates FFU37_17485 [nagZ].
- FFU37_07880 [bla2] inhibits beta-Lactam antibiotics.

Genes:
- FFU37_11240: AmpG family muropeptide MFS transporter [K08218]
- FFU37_17485: glycoside hydrolase family 3 protein [K01207; EC 3.2.1.52]
- FFU37_03565: beta-lactamase family protein [K01467; EC 3.5.2.6]
- FFU37_14945: M56 family metallopeptidase [K02172]
- FFU37_16950: peptidase M56 BlaR1 [K02172]
- FFU37_14940: BlaI/MecI/CopY family transcriptional regulator [K02171]
- FFU37_16945: BlaI/MecI/CopY family transcriptional regulator [K02171]
- FFU37_02675: efflux RND transporter periplasmic adaptor subunit [K03585]
- FFU37_19570: efflux RND transporter periplasmic adaptor subunit [K03585]
- FFU37_02670: efflux RND transporter permease subunit [K18138]
- FFU37_19575: efflux RND transporter permease subunit [K18138]
- FFU37_12220: TolC family protein [K18139]
- FFU37_12420: TolC family protein [K18139]
- FFU37_19580: efflux transporter outer membrane subunit [K18139]
- tolC (FFU37_12920): outer membrane channel protein TolC [K12340]
- FFU37_00545: PBP1A family penicillin-binding protein [K05366; EC 2.4.99.28, 3.4.16.4]
- mrdA (FFU37_09970): penicillin-binding protein 2 [K05515; EC 3.4.16.4]
- FFU37_01710: peptidoglycan glycosyltransferase FtsI [K03587; EC 3.4.16.4]
- FFU37_07880: MBL fold metallo-hydrolase [K17837; EC 3.5.2.6]
